Organism: Paraprevotella xylaniphila YIT 11841, genome GCF_900683745.1 (Bacteroidota); 11 of 15 orthologous groups of one pathway present.

- NuoB, NADH:ubiquinone oxidoreductase 20 kD subunit (chain B) or related Fe-S oxidoreductase (COG0377; EC 7.1.1.2): E0E47_RS11775 (WP_130893781.1, 204 aa)
  a ubiquinone + NADH + 5 H(+)(in) = a ubiquinol + NAD(+) + 4 H(+)(out)
- NuoD, NADH:ubiquinone oxidoreductase 49 kD subunit (chain D) (COG0649; EC 7.1.1.2): E0E47_RS11770 (WP_130893780.1, 538 aa)
  a ubiquinone + NADH + 5 H(+)(in) = a ubiquinol + NAD(+) + 4 H(+)(out)
- NuoK, NADH:ubiquinone oxidoreductase subunit 11 or 4L (chain K) (COG0713; EC 7.1.1.2): E0E47_RS11750 (WP_130893779.1, 103 aa)
  a ubiquinone + NADH + 5 H(+)(in) = a ubiquinol + NAD(+) + 4 H(+)(out)
- NuoA, NADH:ubiquinone oxidoreductase subunit 3 (chain A) (COG0838; EC 7.1.1.2): E0E47_RS11780 (WP_008628010.1, 117 aa)
  a ubiquinone + NADH + 5 H(+)(in) = a ubiquinol + NAD(+) + 4 H(+)(out)
- NuoJ, NADH:ubiquinone oxidoreductase subunit 6 (chain J) (COG0839; EC 7.1.1.2): E0E47_RS11755 (WP_008627997.1, 171 aa)
  a ubiquinone + NADH + 5 H(+)(in) = a ubiquinol + NAD(+) + 4 H(+)(out)
- NuoC, NADH:ubiquinone oxidoreductase 27 kD subunit (chain C) (COG0852; EC 7.1.1.2): E0E47_RS11770 (WP_130893780.1, 538 aa)
  a ubiquinone + NADH + 5 H(+)(in) = a ubiquinol + NAD(+) + 4 H(+)(out)
- NuoH, NADH:ubiquinone oxidoreductase subunit 1 (chain H) (COG1005; EC 7.1.1.2): E0E47_RS11765 (WP_008628006.1, 366 aa)
  a ubiquinone + NADH + 5 H(+)(in) = a ubiquinol + NAD(+) + 4 H(+)(out)
- NuoN, NADH:ubiquinone oxidoreductase subunit 2 (chain N) (COG1007; EC 7.1.1.2): E0E47_RS11735 (WP_130893776.1, 480 aa)
  a ubiquinone + NADH + 5 H(+)(in) = a ubiquinol + NAD(+) + 4 H(+)(out)
- NuoM, NADH:ubiquinone oxidoreductase subunit 4 (chain M) (COG1008; EC 7.1.1.2): E0E47_RS11740 (WP_130893777.1, 500 aa)
  a ubiquinone + NADH + 5 H(+)(in) = a ubiquinol + NAD(+) + 4 H(+)(out)
- NuoL, Membrane H+-translocase/NADH:ubiquinone oxidoreductase subunit 5 (chain L)/Multisubunit Na+/H+ antiporter, MnhA subunit (COG1009; EC 7.1.1.2): E0E47_RS11745 (WP_130893778.1, 629 aa)
  a ubiquinone + NADH + 5 H(+)(in) = a ubiquinol + NAD(+) + 4 H(+)(out)
- NuoI, Formate hydrogenlyase subunit 6/NADH:ubiquinone oxidoreductase 23 kD subunit (chain I) (COG1143; EC 7.1.1.2): E0E47_RS04205 (WP_130892980.1, 76 aa), E0E47_RS11760 (WP_008627999.1, 165 aa), E0E47_RS15970 (WP_130894153.1, 1182 aa), E0E47_RS17060 (WP_232038506.1, 402 aa)
  a ubiquinone + NADH + 5 H(+)(in) = a ubiquinol + NAD(+) + 4 H(+)(out)
Not found in this genome: NuoG (COG1034), NuoF (COG1894), NuoE (COG1905), NDUFA12 (COG3761)

Pathway or system: NADH dehydrogenase.
